Path2Models BMID000000140280: Isoquinoline alkaloid biosynthesis
Organism: Mycobacterium intracellulare MOTT-64
3 reactions and 6 genes.
The model assigns no subsystems; reactions are grouped by the KEGG pathway of their KEGG reaction, so a group may be only a fragment of its pathway. Arrows are two-way because the pipeline did not curate directions.

reaction | equation | compartment | EC | gene rule | PMID
4-(2-Aminoethyl)-1,2-benzenediol:oxygen oxidoreductase(deaminating)(flavin-containing) | H2O + dopamine + dioxygen <=> 3,4-dihydroxyphenylacetaldehyde + NH4(+) + hydrogen peroxide | intracellular | 1.4.3.21, 1.4.3.4, 1.4.3.6, 1.4.9.2 | OCQ_RS05740 or OCQ_RS19620 | -
L-Tyrosine:oxygen oxidoreductase (deaminating) | H(+) + H2O + dioxygen + L-tyrosine zwitterion <=> H(+) + NH4(+) + 3-(4-hydroxyphenyl)pyruvate + hydrogen peroxide | intracellular | 1.4.3.2 | hisC or cobC or OCQ_RS15065 or OCQ_RS21565 | -
L-tyrosine:2-oxoglutarate aminotransferase | 2-oxoglutarate + L-tyrosine zwitterion <=> 3-(4-hydroxyphenyl)pyruvate + L-glutamate | intracellular | 2.6.1.1, 2.6.1.5, 2.6.1.57, 2.6.1.9 | hisC or cobC or OCQ_RS15065 or OCQ_RS21565 | -